MapMan bin: Chromatin organisation > nucleosome remodeling > other chromatin remodeling activities > Rad54-like group > chromatin remodeling factor (RAD54)
Species: Triticum dicoccoides
Database: MapMan bin assignment (PLAZA 5.0)
Identifier: 12.4.8.1.1
Parent bin: Chromatin organisation > nucleosome remodeling > other chromatin remodeling activities > Rad54-like group

Genes assigned to this bin (2):
- LOC119317987 (DNA repair and recombination protein RAD54-like)
- TRIDC6BG056330
